Fatty acid beta-oxidation in Solimicrobium silvestre

Class: Lipid metabolism. Proteins placed by automatic annotation (unreviewed entries).

Member: long-chain-acyl-CoA dehydrogenase (EC 1.3.8.8); medium-chain acyl-CoA dehydrogenase (EC 1.3.8.7). Genes: S2091_2427 (A0A2S9GZ77)
  a long-chain 2,3-saturated fatty acyl-CoA + oxidized [electron-transfer flavoprotein] + H(+) = a long-chain (2E)-enoyl-CoA + reduced [electron-transfer flavoprotein] [RHEA:17721]
  a medium-chain 2,3-saturated fatty acyl-CoA + oxidized [electron-transfer flavoprotein] + H(+) = a medium-chain (2E)-enoyl-CoA + reduced [electron-transfer flavoprotein] [RHEA:14477]
Member: 3-hydroxyacyl-CoA dehydrogenase (EC 1.1.1.35). Genes: S2091_3877 (A0A2S9GUQ2), S2091_1578 (A0A2S9H0T6)
  a (3S)-3-hydroxyacyl-CoA + NAD(+) = a 3-oxoacyl-CoA + NADH + H(+) [RHEA:22432]
